lipoate biosynthesis and incorporation I

Organism: Zea mays CML333
Source: MaizeGDB_E2P2_CML333 E2P2 pathway table (computationally predicted pathway/genome database)

Identifier: PWY0-501
Pathway class: Lipoate Biosynthesis and Salvage
Linked pathways: an octanoyl-[acp] -> palmitate biosynthesis II (bacteria and plants); an octanoyl-[acp] -> palmitate biosynthesis II (bacteria and plants)
Evidence in the reference record: experimental

Summary (from the reference record of this pathway):
In Arabidopsis, elements of the pathway for lipoate biosynthesis appear to be present in both chloroplasts and mitochondria [PMID 12062419]. Lipoate synthase is found in both of these organelles [PMID 9808738, 12062419]. There is also evidence that octanoyl-ACP is produced in spinach [PMID 1988450] and pea [PMID 10671542].

Reaction steps:
1. an octanoyl-[acp] + a [lipoyl-carrier protein]-L-lysine => a [lipoyl-carrier protein] N6-octanoyl-L-lysine + a soluble [acyl-carrier protein] + H+ (EC 2.3.1.181; RXN0-947)
   enzyme: lipoyl(octanoyl) transferase, encoded by Zm00026ab030680, Zm00026ab298680
2. 2 S-adenosyl-L-methionine + a [lipoyl-carrier protein] N6-octanoyl-L-lysine + an [Fe-S] cluster scaffold protein carrying a [4Fe-4S]+2 cluster + 6 H+ + 2 reduced ferredoxin [iron-sulfur] cluster => a [lipoyl-carrier protein]-N6-[(R)-dihydrolipoyl]-L-lysine + 2 5'-deoxyadenosine + 2 L-methionine + an [Fe-S] cluster scaffold protein + 2 S2- + 4 Fe2+ + 2 oxidized ferredoxin [iron-sulfur] cluster (EC 2.8.1.8; RXN0-949)
   enzyme: lipoyl synthase, encoded by Zm00026ab081120, Zm00026ab152940, Zm00026ab372940, Zm00026ab426890

Genes (6): Zm00026ab030680, Zm00026ab298680, Zm00026ab081120, Zm00026ab152940, Zm00026ab372940, Zm00026ab426890
